Cytoskeleton organisation > microfilament network > actin organisation > regulator protein (CAP1)
Magnolia biondii, MapMan bin assignment (PLAZA 5.0)

Identifier: 20.2.3.2
Parent bin: Cytoskeleton organisation > microfilament network > actin organisation

Genes assigned to this bin (2):
- MBI16_g38644_MAGBIO
- MBI19_g07191_MAGBIO
